Selenocysteinyl-tRNA(Sec) biosynthesis in Bacillus safensis

Class: Aminoacyl-tRNA biosynthesis. Proteins placed by automatic annotation (unreviewed entries).

Sub-pathway: L-seryl-tRNA(Sec) from L-serine and tRNA(Sec)
Step 1 of 1: serine--tRNA ligase (EC 6.1.1.11). Genes: serS (FX981_01525, A0A5C0WHJ9)
  tRNA(Sec) + L-serine + ATP = L-seryl-tRNA(Sec) + AMP + diphosphate + H(+) [RHEA:42580]
  tRNA(Ser) + L-serine + ATP = L-seryl-tRNA(Ser) + AMP + diphosphate + H(+) [RHEA:12292]
